L-phenylalanine biosynthesis in Desulfacinum infernum DSM 9756

Class: Amino-acid biosynthesis. Proteins placed by automatic annotation (unreviewed entries).

Sub-pathway: phenylpyruvate from prephenate
Step 1 of 1: prephenate dehydratase (EC 4.2.1.51); chorismate mutase (EC 5.4.99.5). Genes: SAMN02745206_00342 (A0A1M4TPK2)
  prephenate + H(+) = 3-phenylpyruvate + CO2 + H2O [RHEA:21648]
  chorismate = prephenate [RHEA:13897]
